GMP biosynthesis in Lacunisphaera limnophila

Class: Purine metabolism. Proteins placed by automatic annotation (unreviewed entries).

Sub-pathway: GMP from XMP (L-Gln route)
Step 1 of 1: GMP synthase (glutamine-hydrolyzing) (EC 6.3.5.2). Genes: guaA (Verru16b_00446, A0A1D8AR88)
  XMP + L-glutamine + ATP + H2O = GMP + L-glutamate + AMP + diphosphate + 2 H(+) [RHEA:11680]
